Organism: Salvia miltiorrhiza Bunge
Source: RedsageCyc enzyme list, placed on PMN pathways by enzyme name (computationally predicted pathway/genome database)

Reaction steps:
1. ternatin C5 + 1-O-coumaroyl-β-D-glucose => ternatin C3 + D-glucopyranose (EC 2.3.1.-)
   enzyme: delphinidin 3-(6\"-malonyl)glucoside-3',5'-diglucoside 6\"'-p-coumaroyltransferase, encoded by SMIL_00020930, SMIL_00013530

Genes (2): SMIL_00020930, SMIL_00013530

This is the pathway ternatin C3 biosynthesis

Identifier: PWY-7280
Pathway class: Anthocyanin Biosynthesis
Linked pathways: ternatin C5 -> ternatin C5 biosynthesis
Expected taxonomic range: Magnoliopsida
Expected taxonomic range: Magnoliopsida
References: PMID 12482461, 14568080, 8991946, 9834153, 20054474

Summary (from the reference record of this pathway):
Ternatins are a group of 15 polyacetylated delphinidin glucosides that confer blue color to the petals of butterfly pea (Clitoria ternatea). The general structure of ternatins consists of malonylated delphinidin 3,3',5'-triglucosides having 3',5'-side chains with alternating D-glucose and p-coumaric acid units of varying lengths [PMID 8991946] [PMID 12482461]. Ternatins are categorized into three major groups, the A, B and D series that are characterized by either two D-glucose attached to the 3' and 5' position of the B-ring (A-series), a D-glucose and an acylated (p-coumaric acid) glucose chain (B-series) or two acylated glucose units (D-series) affixed to this position [PMID 9834153]. The variation of flower color depends on the chemical composition of the involved anthocyanins [PMID 20054474]. The blue flower color of butterfly-pea changes to other hues, such as mauve and white because of the lack of ternatins that contain acylated glucose units and an overall decreased content of anthocyanins [PMID 14568080]. The simplest ternatin is ternatin C5 (see ternatin C5 biosynthesis), which is the starting point for the formation of more complex ternatins, such as ternatin C3 (this pathway) and the most complex ternatin A1 and its intermediates. Ternatin C3 is an intermediate towards the formation of ternatin A1 which is formed through a series of acylation and glucosylation steps, however, the actual sequence and corresponding enzymes of this pathway remain to be characterized. The enzyme catalyzing the acylation of ternatin C5 to form ternatin C3 has been purified and cloned from petals of Clitoria ternatea and shown to belong to the class of serine carboxypeptide like acyltransferases utilizing 1-O-(4-coumaroyl)-β-D-glucose as acyl donor.
